Organism: Drosophila melanogaster

Inferred computationally, by protein orthology, from the curated human pathway; names of forms and residue numbers follow that pathway's proteins.

Steps, following the curated links (steps without a link are placed after those that make their inputs):

1. PLK1 phosphorylates BORA
Equation: ATP + p-7S,2T-BORA:p-T210-PLK1 → phospho-bora {O-phospho-L-threonine at 15, O-phospho-L-serine at 27, O-phospho-L-serine at 41, O-phospho-L-threonine at 52, O-phospho-L-serine at 112, O-phospho-L-serine at 252, O-phospho-L-serine at 274, O-phospho-L-serine at 278, O-phospho-L-serine at 375, O-phospho-L-serine at 497, O-phospho-L-threonine at 501} + p-T210-PLK1 (polo) + ADP
Takes place in: cytosol
Catalysed by: p-7S,2T-BORA:p-T210-PLK1, protein serine/threonine kinase activity (active unit: p-T210-PLK1 (polo)) (EC 2.7.11.-)
Where:
  p-7S,2T-BORA:p-T210-PLK1 = complex of phospho-bora {O-phospho-L-threonine at 15, O-phospho-L-serine at 27, O-phospho-L-serine at 41, O-phospho-L-threonine at 52, O-phospho-L-serine at 112, O-phospho-L-serine at 252, O-phospho-L-serine at 274, O-phospho-L-serine at 278, O-phospho-L-serine at 375}, p-T210-PLK1 (polo)
  p-T210-PLK1 (polo): with O-phospho-L-threonine at 210
References, PMID: 18378770
Leads to: step 2, step 6
Leads on, in another pathway, to: Phosphorylation of cohesin by PLK1 at chromosomal arms; PLK1 phosphorylates NUDC

2. Cytosolic PLK1 translocates to the nucleus
Equation: p-T210-PLK1 (polo) [cytosol] → p-T210-PLK1 (polo) [nucleoplasm]
References, PMID: 12364337
Leads to: step 5
Leads on, in another pathway, to: Down Regulation of Emi1 through Phosphorylation of Emi1; Inactivation of Myt1 kinase; Inactivation of Wee1 kinase

3. PLK1 phosphorylates OPTN
Equation: ATP [cytosol] + OPTN:RAB8A:GTP [Golgi membrane] → p-S177-OPTN (key) [cytosol] + ADP [cytosol] + RAB8A:GTP [Golgi membrane]
Catalysed by: p-T210-PLK1 (polo) [cytosol], protein serine/threonine kinase activity (EC 2.7.11.-)
Where:
  OPTN:RAB8A:GTP = complex of OPTN (key), RAB8A:GTP
  RAB8A:GTP = complex of GTP, Rab8(1-204)
  p-S177-OPTN (key): with O-phospho-L-serine at 177
References, PMID: 22365832
Leads to: step 4

4. Phosphorylated OPTN translocates to the nucleus
Equation: p-S177-OPTN (key) [cytosol] → p-S177-OPTN (key) [nucleoplasm]
References, PMID: 22365832
Leads to: step 5

5. Myosin phosphatase dephosphorylates PLK1
Equation: p-T210-PLK1 (polo) + H2O → Pi + PLK1 (polo)
Takes place in: nucleoplasm
Catalysed by: Phosphorylated Myosin Phosphatase, protein serine/threonine phosphatase activity (EC 3.1.3.16)
Positive regulators: p-S177-OPTN (key)
Where:
  Phosphorylated Myosin Phosphatase = complex of PPP1CB (flw), Mbs(1-982), phospho-Mbs {O-phospho-L-serine at 473}
References, PMID: 18477460, 22641346, 22365832

6. Phosphorylated BORA binds SCF-beta-TrCp1/2
Equation: phospho-bora {O-phospho-L-threonine at 15, O-phospho-L-serine at 27, O-phospho-L-serine at 41, O-phospho-L-threonine at 52, O-phospho-L-serine at 112, O-phospho-L-serine at 252, O-phospho-L-serine at 274, O-phospho-L-serine at 278, O-phospho-L-serine at 375, O-phospho-L-serine at 497, O-phospho-L-threonine at 501} + CUL1:FBXW11:SKP1 → p-8S,3T-BORA:SCF-beta-TrCp1/2
Takes place in: cytosol
Where:
  CUL1:FBXW11:SKP1 = complex of Lis-1, SkpA, CUL1
  p-8S,3T-BORA:SCF-beta-TrCp1/2 = complex of phospho-bora {O-phospho-L-threonine at 15, O-phospho-L-serine at 27, O-phospho-L-serine at 41, O-phospho-L-threonine at 52, O-phospho-L-serine at 112, O-phospho-L-serine at 252, O-phospho-L-serine at 274, O-phospho-L-serine at 278, O-phospho-L-serine at 375, O-phospho-L-serine at 497, O-phospho-L-threonine at 501}, CUL1:FBXW11:SKP1
References, PMID: 18378770
Leads to: step 7

7. SCF-beta-TrCp1/2 ubiquitinates phosphorylated BORA
Equation: ubiquitin + p-8S,3T-BORA:SCF-beta-TrCp1/2 → Ub-p-8S,3T-BORA + CUL1:FBXW11:SKP1
Takes place in: cytosol
Catalysed by: p-8S,3T-BORA:SCF-beta-TrCp1/2, ubiquitin-protein transferase activity (active unit: CUL1:FBXW11:SKP1) (EC 6.3.2.19)
Where:
  ubiquitin = any of UBI-P63E 12 (RpL40), Ubi-p5E(1-76), UBI-P63E 1, UBI-P63E 2, UBI-P63E 3, UBI-P63E 11 (RpS27A), RpS27A(77-152)
  Ub-p-8S,3T-BORA = complex of phospho-bora {O-phospho-L-threonine at 15, O-phospho-L-serine at 27, O-phospho-L-serine at 41, O-phospho-L-threonine at 52, O-phospho-L-serine at 112, O-phospho-L-serine at 252, O-phospho-L-serine at 274, O-phospho-L-serine at 278, O-phospho-L-serine at 375, O-phospho-L-serine at 497, O-phospho-L-threonine at 501}, ubiquitin
References, PMID: 18378770

8. CCNB:CDK1 phosphorylates BORA
Equation: 9 ATP + BORA → phospho-bora {O-phospho-L-threonine at 15, O-phospho-L-serine at 27, O-phospho-L-serine at 41, O-phospho-L-threonine at 52, O-phospho-L-serine at 112, O-phospho-L-serine at 252, O-phospho-L-serine at 274, O-phospho-L-serine at 278, O-phospho-L-serine at 375} + 9 ADP
Takes place in: cytosol
Catalysed by: CCNB1,CCNB2:p-T161-CDK1, cyclin-dependent protein serine/threonine kinase activity (EC 2.7.11.22)
Where:
  CCNB1,CCNB2:p-T161-CDK1 = any of CCNB1:p-T161-CDK1, CCNB2:p-T161-CDK1
  CCNB1:p-T161-CDK1 = complex of p-T161-CDK1 (Cdk1), CycB(1-433)
  p-T161-CDK1 (Cdk1): with O-phospho-L-threonine at 161
  CCNB2:p-T161-CDK1 = complex of p-T161-CDK1 (Cdk1), CycB(1-398)
References, PMID: 33402344, 27068477, 18521620, 33771996, 16890155, 28591578, 29870721
Follows, from another pathway: CCNA:CDK1 complex translocates to the cytosol; Dephosphorylation of cytoplasmic Cyclin B1/B2:phospho-Cdc2 (Thr 14, Tyr 15) complexes by CDC25B

Participating genes (15): Cdk1, Cul1, CycB, Lis-1, Mbs, Rab8, RpL40, RpS27A, SkpA, Ubi-p5E, Ubi-p63E, bora, flw, key, polo

Name of the pathway: Regulation of PLK1 Activity at G2/M Transition
Reactome R-DME-2565942

Part of: G2/M Transition

References, PMID: 18615013, 18477460, 12207013, 18378770, 22365832, 13678582, 18566290